Aminoacyl-tRNA synthetases in Catenulispora acidiphila DSM 44928

Genome GCF_000024025.1 (Actinomycetota); 22 of 26 orthologous groups present.

- AlaS, Alanyl-tRNA synthetase (COG0013; EC 6.1.1.7): CACI_RS11845 (WP_012786589.1, 889 aa)
  tRNA(Ala) + L-alanine + ATP = L-alanyl-tRNA(Ala) + AMP + diphosphate
- AsnS, Aspartyl/asparaginyl-tRNA synthetase (COG0017; EC 6.1.1.22): CACI_RS29285 (WP_015794499.1, 430 aa)
  tRNA(Asn) + L-asparagine + ATP = L-asparaginyl-tRNA(Asn) + AMP + diphosphate + H(+)
- ArgS, Arginyl-tRNA synthetase (COG0018; EC 6.1.1.19): CACI_RS05935 (WP_012785416.1, 556 aa), CACI_RS27600 (WP_015794162.1, 619 aa)
  tRNA(Arg) + L-arginine + ATP = L-arginyl-tRNA(Arg) + AMP + diphosphate
- AspS, Aspartyl-tRNA synthetase (COG0173; EC 6.1.1.12): CACI_RS11785 (WP_012786577.1, 586 aa)
  tRNA(Asp) + L-aspartate + ATP = L-aspartyl-tRNA(Asp) + AMP + diphosphate
- CysS, Cysteinyl-tRNA synthetase (COG0215; EC 6.1.1.16): CACI_RS26715 (WP_015793987.1, 427 aa), CACI_RS40280 (WP_015796699.1, 470 aa)
  tRNA(Cys) + L-cysteine + ATP = L-cysteinyl-tRNA(Cys) + AMP + diphosphate
- GatA, Asp-tRNAAsn/Glu-tRNAGln amidotransferase A subunit or related amidase (COG0154; EC 6.3.5.7): CACI_RS06550 (WP_012785536.1, 502 aa), CACI_RS07495 (WP_012785720.1, 461 aa), CACI_RS12855 (WP_012786789.1, 483 aa), CACI_RS18535 (WP_015792360.1, 572 aa), CACI_RS44355 (WP_015797510.1, 502 aa)
  L-glutamyl-tRNA(Gln) + L-glutamine + ATP + H2O = L-glutaminyl-tRNA(Gln) + L-glutamate + ADP + phosphate + H(+)
- GatB, Asp-tRNAAsn/Glu-tRNAGln amidotransferase B subunit (COG0064): CACI_RS06565 (WP_012785540.1, 510 aa)
- GatC, Asp-tRNAAsn/Glu-tRNAGln amidotransferase C subunit (COG0721): CACI_RS06545 (WP_012785535.1, 103 aa)
- GRS1, Glycyl-tRNA synthetase (COG0423; EC 6.1.1.14): CACI_RS34820 (WP_015795590.1, 460 aa)
  tRNA(Gly) + glycine + ATP = glycyl-tRNA(Gly) + AMP + diphosphate
- HisS, Histidyl-tRNA synthetase (COG0124; EC 6.1.1.21): CACI_RS11780 (WP_012786576.1, 420 aa)
  tRNA(His) + L-histidine + ATP = L-histidyl-tRNA(His) + AMP + diphosphate + H(+)
- IleS, Isoleucyl-tRNA synthetase (COG0060; EC 6.1.1.5): CACI_RS28435 (WP_015794326.1, 1073 aa)
  tRNA(Ile) + L-isoleucine + ATP = L-isoleucyl-tRNA(Ile) + AMP + diphosphate
- LeuS, Leucyl-tRNA synthetase (COG0495; EC 6.1.1.4): CACI_RS33705 (WP_015795370.1, 958 aa)
  tRNA(Leu) + L-leucine + ATP = L-leucyl-tRNA(Leu) + AMP + diphosphate
- LysU, Lysyl-tRNA synthetase (class II) (COG1190; EC 6.1.1.6): CACI_RS41390 (WP_015796925.1, 506 aa)
  tRNA(Lys) + L-lysine + ATP = L-lysyl-tRNA(Lys) + AMP + diphosphate
- MetG, Methionyl-tRNA synthetase (COG0143; EC 6.1.1.10): CACI_RS02885 (WP_012784818.1, 605 aa), CACI_RS31300 (WP_015794901.1, 662 aa)
  tRNA(Met) + L-methionine + ATP = L-methionyl-tRNA(Met) + AMP + diphosphate
- PheS, Phenylalanyl-tRNA synthetase alpha subunit (COG0016; EC 6.1.1.20): CACI_RS27120 (WP_015794066.1, 380 aa)
  tRNA(Phe) + L-phenylalanine + ATP = L-phenylalanyl-tRNA(Phe) + AMP + diphosphate + H(+)
- PheT, Phenylalanyl-tRNA synthetase beta subunit (COG0072; EC 6.1.1.20): CACI_RS27115 (WP_015794065.1, 834 aa)
  tRNA(Phe) + L-phenylalanine + ATP = L-phenylalanyl-tRNA(Phe) + AMP + diphosphate + H(+)
- ProS, Prolyl-tRNA synthetase (COG0442; EC 6.1.1.15): CACI_RS38320 (WP_015796303.1, 582 aa), CACI_RS39980 (WP_015796640.1, 480 aa)
  tRNA(Pro) + L-proline + ATP = L-prolyl-tRNA(Pro) + AMP + diphosphate
- SerS, Seryl-tRNA synthetase (COG0172; EC 6.1.1.11): CACI_RS01220 (WP_012784493.1, 425 aa), CACI_RS02620 (WP_012784770.1, 282 aa)
  (1) tRNA(Ser) + L-serine + ATP = L-seryl-tRNA(Ser) + AMP + diphosphate + H(+). (2) tRNA(Sec) + L-serine + ATP = L-seryl-tRNA(Sec) + AMP + diphosphate + H(+)
- TrpS, Tryptophanyl-tRNA synthetase (COG0180; EC 6.1.1.2): CACI_RS22935 (WP_083795809.1, 387 aa), CACI_RS39360 (WP_041540737.1, 343 aa)
  tRNA(Trp) + L-tryptophan + ATP = L-tryptophyl-tRNA(Trp) + AMP + diphosphate + H(+)
- TyrS, Tyrosyl-tRNA synthetase (COG0162; EC 6.1.1.1): CACI_RS27040 (WP_015794050.1, 420 aa)
  tRNA(Tyr) + L-tyrosine + ATP = L-tyrosyl-tRNA(Tyr) + AMP + diphosphate + H(+)
- ThrS, Threonyl-tRNA synthetase (COG0441; EC 6.1.1.3): CACI_RS11115 (WP_012786442.1, 666 aa), CACI_RS27885 (WP_015794220.1, 409 aa)
  tRNA(Thr) + L-threonine + ATP = L-threonyl-tRNA(Thr) + AMP + diphosphate + H(+)
- ValS, Valyl-tRNA synthetase (COG0525; EC 6.1.1.9): CACI_RS36080 (WP_015795847.1, 882 aa)
  tRNA(Val) + L-valine + ATP = L-valyl-tRNA(Val) + AMP + diphosphate
Not found in this genome: GlyS (COG0751), GlyQ (COG0752), LysS (COG1384), SepRS (COG2024)
